N-acetylneuraminate degradation in Arthrobacter bussei

Class: Amino-sugar metabolism. Proteins placed by automatic annotation (unreviewed entries).

Sub-pathway: D-fructose 6-phosphate from N-acetylneuraminate
Step 3 of 5: N-acylglucosamine-6-phosphate 2-epimerase (EC 5.1.3.9). Genes: nanE (FNH21_06985, A0A7X1NPH6)
  an N-acyl-D-glucosamine 6-phosphate = an N-acyl-D-mannosamine 6-phosphate [RHEA:23932]
Step 5 of 5: glucosamine-6-phosphate deaminase (EC 3.5.99.6). Genes: nagB (FNH21_07200, A0A7X1TNE2)
  alpha-D-glucosamine 6-phosphate + H2O = beta-D-fructose 6-phosphate + NH4(+) [RHEA:12172]
